A KEGG organism pathway
Organism: Acinetobacter calcoaceticus (Prokaryotes > Bacteria > other Gammaproteobacteria > Acinetobacter)
Derived from the reference map by orthology, which does not show that the pathway is active here.

Reactions
- 2,5-Dioxopentanoate => 2-Oxoglutarate. 2,5-Dioxopentanoate + NADP+ + H2O <=> 2-Oxoglutarate + NADPH + H+ (R00264, EC 1.2.1.26). Catalysed by 2,5-dioxopentanoate dehydrogenase: BUM88_05365, BUM88_10440, BUM88_10575.
- L-Arginine <=> D-Arginine (R00567, EC 5.1.1.10). Catalysed by amino-acid racemase: BUM88_12555.
- L-Alanine <=> D-Alanine (R00401, EC 5.1.1.1). Catalysed by alanine racemase: BUM88_00460, BUM88_12360.
- D-Alanine => D-Alanyl-D-alanine. ATP + 2 D-Alanine <=> ADP + Orthophosphate + D-Alanyl-D-alanine (R01150, EC 6.3.2.4). Catalysed by D-alanine-D-alanine ligase: BUM88_18850.
- L-Aspartate <=> D-Aspartate (R00491, EC 5.1.1.13). Catalysed by aspartate racemase: BUM88_17610.
- L-Glutamine <=> D-Glutamine (R00579, EC 5.1.1.10). Catalysed by amino-acid racemase: BUM88_12555.
- D-Glutamine => D-Glutamate. D-Glutamine + H2O <=> D-Glutamate + Ammonia (R01579, EC 3.5.1.2, 3.5.1.38). Catalysed by glutaminase: BUM88_04635; glutamin-(asparagin-)ase: BUM88_07695.
- D-Glutamate => UDP-N-acetylmuramoyl-L-alanyl-D-glutamate. ATP + UDP-N-acetylmuramoyl-L-alanine + D-Glutamate <=> ADP + Orthophosphate + UDP-N-acetylmuramoyl-L-alanyl-D-glutamate (R02783, EC 6.3.2.9). Catalysed by UDP-N-acetylmuramoylalanine--D-glutamate ligase: BUM88_01135.
- L-Glutamate <=> D-Glutamate (R00260, EC 5.1.1.3). Catalysed by glutamate racemase: BUM88_19180, BUM88_01835.
- L-Serine <=> D-Serine (R00589, EC 5.1.1.10). Catalysed by amino-acid racemase: BUM88_12555.
- D-Serine <=> Pyruvate. D-Serine <=> Pyruvate + Ammonia (R00221, EC 4.3.1.18). Catalysed by D-serine dehydratase: BUM88_04700.
- L-Ornithine <=> D-Ornithine (R00672, EC 5.1.1.10). Catalysed by amino-acid racemase: BUM88_12555.
- D-Phenylalanine => Phenylpyruvate. D-Phenylalanine + H2O + Quinone <=> Phenylpyruvate + Ammonia + Hydroquinone (R01374, EC 1.4.5.1). Catalysed by D-amino-acid dehydrogenase: BUM88_00455, BUM88_11355.
- L-Cysteine <=> D-Cysteine (R00903, EC 5.1.1.10). Catalysed by amino-acid racemase: BUM88_12555.
- LL-2,6-Diaminoheptanedioate <=> meso-2,6-Diaminoheptanedioate (R02735, EC 5.1.1.7). Catalysed by diaminopimelate epimerase: BUM88_15150.
- meso-2,6-Diaminoheptanedioate => L-Lysine. meso-2,6-Diaminoheptanedioate <=> L-Lysine + CO2 (R00451, EC 4.1.1.20). Catalysed by diaminopimelate decarboxylase: BUM88_15155.
- L-Lysine <=> D-Lysine (R00460, EC 5.1.1.10). Catalysed by amino-acid racemase: BUM88_12555.

Compounds on the reference map, across all species
Pyruvate; L-Glutamate; 2-Oxoglutarate; Oxaloacetate; Glycine; L-Alanine; L-Lysine; L-Aspartate; L-Arginine; L-Glutamine; L-Serine; L-Methionine; L-Ornithine; L-Phenylalanine; Acetaldehyde; L-Cysteine; D-Alanine; Putrescine; L-Histidine; L-Proline; Phenylpyruvate; L-Threonine; D-Glutamate; D-Aspartate; 5-Aminopentanoate; 2,5-Dioxopentanoate; D-Ornithine; N-Acetyl-L-glutamate; LL-2,6-Diaminoheptanedioate; meso-2,6-Diaminoheptanedioate; UDP-N-acetylmuramoyl-L-alanyl-D-glutamate; D-Lysine; D-Serine; D-Proline; D-Arginine; D-Cysteine; D-Glutamine; D-Threonine; D-Methionine; D-Alanyl-D-alanine; 5-Amino-2-oxopentanoic acid; Hydroxyproline; 4-Methylthio-2-oxobutanoic acid; Bacitracin; Cadaverine; D-Lombricine; 5-Oxo-D-proline; D-Phenylalanine; N-Phospho-D-lombricine; 6-Amino-2-oxohexanoate; 2-Amino-4-oxopentanoic acid; cis-4-Hydroxy-D-proline; 1-Pyrroline-2-carboxylate; 5-Guanidino-2-oxopentanoate; 5-D-Glutamyl-D-glutamyl-peptide; (2R,4S)-2,4-Diaminopentanoate; O-D-Alanyl-poly(ribitol phosphate); 1-Pyrroline-4-hydroxy-2-carboxylate; D-Alanyl-alanyl-poly(glycerolphosphate); (2R,5S)-2,5-Diaminohexanoate; N-Acetyl-D-phenylalanine; 2-Amino-5-oxohexanoate; Linatine; 2-Oxo-4-hydroxy-5-aminovalerate; Pyrrole-2-carboxylate; D-Histidine; Staphylopine; (2S)-2-Amino-4-{[(1R)-1-carboxy-2-(1H-imidazol-4-yl)ethyl]amino}butanoate; N-Acetyl-D-glutamate

Name of this pathway: D-Amino acid metabolism - Acinetobacter calcoaceticus
KEGG pathway acal00470
Class: Metabolism > Metabolism of other amino acids

Related pathways
- Glycolysis / Gluconeogenesis; Citrate cycle (TCA cycle); Alanine, aspartate and glutamate metabolism; Glycine, serine and threonine metabolism; Cysteine and methionine metabolism; Lysine biosynthesis; Lysine degradation; Arginine and proline metabolism; Histidine metabolism; Phenylalanine metabolism; Peptidoglycan biosynthesis; Pyruvate metabolism
